One subsystem of AGORA2 Bifidobacterium coryneforme Bma6, a genome-scale metabolic model of Bifidobacterium coryneforme Bma6, version 2.01: 11 reactions and 6 genes.

- ATP + D-Glucosamine → ADP + D-Glucosamine 6-phosphate + H+ in the cytosol. Hexokinase (D-Glucosamine:ATP) (EC 2.7.1.1, 2.7.1.8), no gene assigned.
- D-Glucosamine 6-phosphate + H2O → D-Fructose 6-phosphate + Ammonium in the cytosol. Glucosamine-6-Phosphate Deaminase (EC 3.5.99.6), no gene assigned.
- D-Fructose 6-phosphate + L-glutamine → D-Glucosamine 6-phosphate + L-glutamate in the cytosol. Glutamine-Fructose-6-Phosphate Transaminase (EC 2.6.1.16), encoded by Bifidobacterium_coryneforme_Bma6__.RAST.CDS.1031.
- ATP + D-Galactosamine → ADP + D-galactosamine-6-phosphate in the cytosol. hexokinase (D-galactosamine:ATP), no gene assigned.
- D-galactosamine-6-phosphate + H2O → Ammonium + D-Tagatose 6-phosphate in the cytosol. Galactosamine-6-phosphate deaminase, no gene assigned.
- N-Acetyl-D-glucosamine 1-phosphate + H+ + UTP → Diphosphate + UDP-N-acetyl-alpha-D-glucosamine(2-) in the cytosol. UDP-N-Acetylglucosamine Diphosphorylase (EC 2.7.7.23), encoded by Bifidobacterium_coryneforme_Bma6__.RAST.CDS.596 and Bifidobacterium_coryneforme_Bma6__.RAST.CDS.596.
- UDP-N-acetyl-alpha-D-glucosamine(2-) ⇌ UDP-N-acetyl-D-mannosamine in the cytosol. UDP-N-acetylglucosamine 2-epimerase (EC 5.1.3.14), no gene assigned.
- UDP-N-acetyl-D-mannosamine + Undecaprenyl diphospho N-acetyl-glucosamine ⇌ N-Acetyl-beta-D-mannosaminyl-1,4-N-acetyl-D- glucosaminyldiphosphoundecaprenol + H+ + UDP in the cytosol. beta-1,4-N-acetylmannosaminyltransferase (EC 2.4.1.187), no gene assigned.
- UDP-N-acetyl-alpha-D-glucosamine(2-) ⇌ UDP-N-acetyl-D-galactosamine(2-) in the cytosol. UDP-N-Acetylglucosamine 4-Epimerase (EC 5.1.3.7), encoded by Bifidobacterium_coryneforme_Bma6__.RAST.CDS.203 or Bifidobacterium_coryneforme_Bma6__.RAST.CDS.1080.
- Phosphoenolpyruvate + UDP-N-acetyl-alpha-D-glucosamine(2-) ⇌ phosphate + UDP-N-acetyl-3-O-(1-carboxyvinyl)-D-glucosamine in the cytosol. UDP-N-acetylglucosamine 1-carboxyvinyltransferase (EC 2.5.1.7), encoded by Bifidobacterium_coryneforme_Bma6__.RAST.CDS.238.
- UDP-D-galactose(2-) → UDP-D-galacto-1,4-furanose in the cytosol. UDPgalactopyranose mutase (EC 5.4.99.9), encoded by Bifidobacterium_coryneforme_Bma6__.RAST.CDS.1311.

Subsystem: Aminosugar metabolism